Organism: Tunicatimonas pelagia NBRC 107804, genome GCF_030506325.1 (Bacteroidota); 5 of 5 orthologous groups of one pathway present.

- GcvP1, Glycine cleavage system protein P (pyridoxal-binding), N-terminal domain (COG0403; EC 1.4.4.2): P0M28_RS28980 (WP_302207000.1, 968 aa)
  N(6)-[(R)-lipoyl]-L-lysyl-[glycine-cleavage complex H protein] + glycine + H(+) = N(6)-[(R)-S(8)-aminomethyldihydrolipoyl]-L-lysyl-[glycine-cleavage complex H protein] + CO2
- GcvP2, Glycine cleavage system protein P (pyridoxal-binding), C-terminal domain (COG1003; EC 1.4.4.2): P0M28_RS28980 (WP_302207000.1, 968 aa)
  N(6)-[(R)-lipoyl]-L-lysyl-[glycine-cleavage complex H protein] + glycine + H(+) = N(6)-[(R)-S(8)-aminomethyldihydrolipoyl]-L-lysyl-[glycine-cleavage complex H protein] + CO2
- GcvT, Glycine cleavage system protein T (aminomethyltransferase) (COG0404; EC 2.1.2.10): P0M28_RS12375 (WP_302210217.1, 367 aa)
  N(6)-[(R)-S(8)-aminomethyldihydrolipoyl]-L-lysyl-[protein] + (6S)-5,6,7,8-tetrahydrofolate = N(6)-[(R)-dihydrolipoyl]-L-lysyl-[protein] + (6R)-5,10-methylene-5,6,7,8-tetrahydrofolate + NH4(+)
- GcvH, Glycine cleavage system protein H (lipoate-binding) (COG0509): P0M28_RS17605 (WP_302203898.1, 126 aa)
- Lpd, Dihydrolipoyl dehydrogenase (COG1249; EC 1.8.1.4): P0M28_RS11935 (WP_302210132.1, 462 aa), P0M28_RS12525 (WP_302210247.1, 468 aa), P0M28_RS13815 (WP_302210491.1, 467 aa), P0M28_RS15150 (WP_302210808.1, 462 aa)
  N(6)-[(R)-dihydrolipoyl]-L-lysyl-[protein] + NAD(+) = N(6)-[(R)-lipoyl]-L-lysyl-[protein] + NADH + H(+)

Pathway or system: Glycine cleavage.
